A KEGG organism pathway
Organism: Pseudomonas ogarae SWRI108 (Prokaryotes > Bacteria > other Gammaproteobacteria > Pseudomonas)
Genes are placed on KEGG's reference pathway by orthology. The organism may not use every step.

Reaction sequence 1
(1) 5-Phospho-alpha-D-ribose 1-diphosphate + L-Glutamine => 5-Phosphoribosylamine. 5-Phosphoribosylamine + Diphosphate + L-Glutamate <=> L-Glutamine + 5-Phospho-alpha-D-ribose 1-diphosphate + H2O (R01072, EC 2.4.2.14). Catalysed by amidophosphoribosyltransferase: purF (HU749_020190).
(2) 5-Phosphoribosylamine => 5'-Phosphoribosylglycinamide. ATP + 5-Phosphoribosylamine + Glycine <=> ADP + Orthophosphate + 5'-Phosphoribosylglycinamide (R04144, EC 6.3.4.13). Catalysed by phosphoribosylamine---glycine ligase: purD (HU749_004205).
(3) 5'-Phosphoribosylglycinamide => 5'-Phosphoribosyl-N-formylglycinamide. 10-Formyltetrahydrofolate + 5'-Phosphoribosylglycinamide <=> Tetrahydrofolate + 5'-Phosphoribosyl-N-formylglycinamide (R04325, EC 2.1.2.2). Catalysed by phosphoribosylglycinamide formyltransferase 1: purN (HU749_022490). Alternatively: Formate + ATP + 5'-Phosphoribosylglycinamide <=> ADP + Orthophosphate + 5'-Phosphoribosyl-N-formylglycinamide (R06974, EC 6.3.1.21). Catalysed by phosphoribosylglycinamide formyltransferase 2: purT (HU749_023870).
(4) 5'-Phosphoribosyl-N-formylglycinamide => 2-(Formamido)-N1-(5'-phosphoribosyl)acetamidine. ATP + 5'-Phosphoribosyl-N-formylglycinamide + L-Glutamine + H2O <=> ADP + Orthophosphate + 2-(Formamido)-N1-(5'-phosphoribosyl)acetamidine + L-Glutamate (R04463, EC 6.3.5.3). Catalysed by phosphoribosylformylglycinamidine synthase: purL (HU749_023935).
(5) 2-(Formamido)-N1-(5'-phosphoribosyl)acetamidine => Aminoimidazole ribotide. ATP + 2-(Formamido)-N1-(5'-phosphoribosyl)acetamidine <=> ADP + Orthophosphate + Aminoimidazole ribotide (R04208, EC 6.3.3.1). Catalysed by phosphoribosylformylglycinamidine cyclo-ligase: purM (HU749_022485).
(6) Aminoimidazole ribotide => 5-Carboxyamino-1-(5-phospho-D-ribosyl)imidazole. ATP + Aminoimidazole ribotide + HCO3- <=> ADP + Orthophosphate + 5-Carboxyamino-1-(5-phospho-D-ribosyl)imidazole (R07404, EC 6.3.4.18). Catalysed by 5-(carboxyamino)imidazole ribonucleotide synthase: HU749_001455.
(7) 5-Carboxyamino-1-(5-phospho-D-ribosyl)imidazole <=> 1-(5-Phospho-D-ribosyl)-5-amino-4-imidazolecarboxylate (R07405, EC 5.4.99.18). Catalysed by 5-(carboxyamino)imidazole ribonucleotide mutase: purE (HU749_001450).
(8) 1-(5-Phospho-D-ribosyl)-5-amino-4-imidazolecarboxylate <=> 1-(5'-Phosphoribosyl)-5-amino-4-(N-succinocarboxamide)-imidazole. ATP + 1-(5-Phospho-D-ribosyl)-5-amino-4-imidazolecarboxylate + L-Aspartate <=> ADP + Orthophosphate + 1-(5'-Phosphoribosyl)-5-amino-4-(N-succinocarboxamide)-imidazole (R04591, EC 6.3.2.6). Catalysed by phosphoribosylaminoimidazole-succinocarboxamide synthase: HU749_008330.
(9) 1-(5'-Phosphoribosyl)-5-amino-4-(N-succinocarboxamide)-imidazole <=> 1-(5'-Phosphoribosyl)-5-amino-4-imidazolecarboxamide. 1-(5'-Phosphoribosyl)-5-amino-4-(N-succinocarboxamide)-imidazole <=> Fumarate + 1-(5'-Phosphoribosyl)-5-amino-4-imidazolecarboxamide (R04559, EC 4.3.2.2). Catalysed by adenylosuccinate lyase: purB (HU749_018990).
(10) 1-(5'-Phosphoribosyl)-5-amino-4-imidazolecarboxamide => 1-(5'-Phosphoribosyl)-5-formamido-4-imidazolecarboxamide. 10-Formyltetrahydrofolate + 1-(5'-Phosphoribosyl)-5-amino-4-imidazolecarboxamide <=> Tetrahydrofolate + 1-(5'-Phosphoribosyl)-5-formamido-4-imidazolecarboxamide (R04560, EC 2.1.2.3). Catalysed by phosphoribosylaminoimidazolecarboxamide formyltransferase / IMP cyclohydrolase: purH (HU749_004210).
(11) 1-(5'-Phosphoribosyl)-5-formamido-4-imidazolecarboxamide <=> IMP. IMP + H2O <=> 1-(5'-Phosphoribosyl)-5-formamido-4-imidazolecarboxamide (R01127, EC 3.5.4.10). Catalysed by phosphoribosylaminoimidazolecarboxamide formyltransferase / IMP cyclohydrolase: purH.

Reaction sequence 2 (genes listed for only part of it)
(1) AMP => IMP. Reaction R00181. No gene is listed for this step.
(2) IMP => Inosine. IMP + H2O <=> Inosine + Orthophosphate (R01126, EC 3.1.3.5, 3.1.3.-). Catalysed by 5'-nucleotidase: HU749_009650; 5'/3'-nucleotidase: surE (HU749_006700); GMP/IMP 5'-nucleotidase: yrfG (HU749_002430).
(3) From the substrate of step 1: AMP => Adenosine. AMP + H2O <=> Adenosine + Orthophosphate (R00183, EC 3.1.3.5). Catalysed by 5'-nucleotidase: HU749_009650; 5'/3'-nucleotidase: surE.
(4) Adenosine => Inosine. Adenosine + H2O <=> Inosine + Ammonia (R01560, EC 3.5.4.4). Catalysed by purine-nucleoside/S-methyl-5'-thioadenosine phosphorylase / adenosine deaminase: pgeF (HU749_025505).
(5) Inosine <=> Hypoxanthine. Inosine + Orthophosphate <=> Hypoxanthine + alpha-D-Ribose 1-phosphate (R01863, EC 2.4.2.1). Catalysed by purine-nucleoside/S-methyl-5'-thioadenosine phosphorylase / adenosine deaminase: pgeF; purine/pyrimidine-nucleoside phosphorylase: HU749_009900.
(6) Hypoxanthine => Xanthine. Hypoxanthine + NAD+ + H2O <=> Xanthine + NADH + H+ (R01768, EC 1.17.1.4). Catalysed by xanthine dehydrogenase YagR molybdenum-binding subunit: HU749_025830; xanthine dehydrogenase YagS FAD-binding subunit: HU749_025835; xanthine dehydrogenase small subunit: xdhA (HU749_010290); xanthine dehydrogenase large subunit: xdhB (HU749_010285); xanthine dehydrogenase YagT iron-sulfur-binding subunit: HU749_025840.
(7) Xanthine => Urate. Xanthine + NAD+ + H2O <=> Urate + NADH + H+ (R02103, EC 1.17.1.4). Catalysed by xanthine dehydrogenase YagR molybdenum-binding subunit: HU749_025830; xanthine dehydrogenase YagS FAD-binding subunit: HU749_025835; xanthine dehydrogenase small subunit: xdhA; xanthine dehydrogenase large subunit: xdhB; xanthine dehydrogenase YagT iron-sulfur-binding subunit: HU749_025840.

Reaction sequence 3
(1) IMP => Xanthosine 5'-phosphate. IMP + NAD+ + H2O <=> Xanthosine 5'-phosphate + NADH + H+ (R01130, EC 1.1.1.205). Catalysed by IMP dehydrogenase: guaB (HU749_006085).
(2) Xanthosine 5'-phosphate => GMP. ATP + Xanthosine 5'-phosphate + Ammonia <=> AMP + Diphosphate + GMP (R01230, EC 6.3.5.2). Catalysed by GMP synthase (glutamine-hydrolysing): guaA (HU749_006090). Alternatively: ATP + Xanthosine 5'-phosphate + L-Glutamine + H2O <=> AMP + Diphosphate + GMP + L-Glutamate (R01231, EC 6.3.5.2). Catalysed by GMP synthase (glutamine-hydrolysing): guaA.
(3) GMP <=> GDP. ATP + GMP <=> ADP + GDP (R00332, EC 2.7.4.8). Catalysed by guanylate kinase: gmk (HU749_000160).
(4) GDP <=> GTP. ATP + GDP <=> ADP + GTP (R00330, EC 2.7.4.6). Catalysed by nucleoside-diphosphate kinase: ndk (HU749_006000).

Reaction sequence 4
(1) IMP => N6-(1,2-Dicarboxyethyl)-AMP. GTP + IMP + L-Aspartate <=> GDP + Orthophosphate + N6-(1,2-Dicarboxyethyl)-AMP (R01135, EC 6.3.4.4). Catalysed by adenylosuccinate synthase: HU749_003780.
(2) N6-(1,2-Dicarboxyethyl)-AMP => AMP. N6-(1,2-Dicarboxyethyl)-AMP <=> Fumarate + AMP (R01083, EC 4.3.2.2). Catalysed by adenylosuccinate lyase: purB.
(3) AMP <=> ADP. ATP + AMP <=> 2 ADP (R00127, EC 2.7.4.3). Catalysed by adenylate kinase: adk (HU749_006410).
(4) ADP <=> ATP. ATP + NDP <=> ADP + Nucleoside triphosphate (R00331, EC 2.7.4.6). Catalysed by nucleoside-diphosphate kinase: ndk.

Reaction sequence 5
(1) ADP => dADP. dADP + Thioredoxin disulfide + H2O <=> Thioredoxin + ADP (R02017, EC 1.17.4.1). Catalysed by ribonucleoside-diphosphate reductase alpha chain: HU749_022645; ribonucleoside-diphosphate reductase beta chain: HU749_022865.
(2) dADP <=> dATP. ATP + dADP <=> ADP + dATP (R01137, EC 2.7.4.6). Catalysed by nucleoside-diphosphate kinase: ndk.
(3) New starting compound: GDP => dGDP. dGDP + Thioredoxin disulfide + H2O <=> GDP + Thioredoxin (R02019, EC 1.17.4.1). Catalysed by ribonucleoside-diphosphate reductase alpha chain: HU749_022645; ribonucleoside-diphosphate reductase beta chain: HU749_022865.
(4) dGDP <=> dGTP. ATP + dGDP <=> ADP + dGTP (R01857, EC 2.7.4.6). Catalysed by nucleoside-diphosphate kinase: ndk.
(5) New starting compound: CDP => dCDP. dCDP + Thioredoxin disulfide + H2O <=> Thioredoxin + CDP (R02024, EC 1.17.4.1). Catalysed by ribonucleoside-diphosphate reductase alpha chain: HU749_022645; ribonucleoside-diphosphate reductase beta chain: HU749_022865.
(6) dCDP => dCTP. ATP + dCDP <=> ADP + dCTP (R02326, EC 2.7.4.6). Catalysed by nucleoside-diphosphate kinase: ndk.
(7) New starting compound: UDP => dUDP. dUDP + Thioredoxin disulfide + H2O <=> Thioredoxin + UDP (R02018, EC 1.17.4.1). Catalysed by ribonucleoside-diphosphate reductase alpha chain: HU749_022645; ribonucleoside-diphosphate reductase beta chain: HU749_022865.
(8) dUDP => dUTP. ATP + dUDP <=> ADP + dUTP (R02331, EC 2.7.4.6). Catalysed by nucleoside-diphosphate kinase: ndk.

Reaction sequence 6
(1) GMP => Guanosine. GMP + H2O <=> Guanosine + Orthophosphate (R01227, EC 3.1.3.5, 3.1.3.-). Catalysed by 5'-nucleotidase: HU749_009650; 5'/3'-nucleotidase: surE; GMP/IMP 5'-nucleotidase: yrfG.
(2) Guanosine <=> Guanine. Guanosine + Orthophosphate <=> Guanine + alpha-D-Ribose 1-phosphate (R02147, EC 2.4.2.1). Catalysed by purine-nucleoside/S-methyl-5'-thioadenosine phosphorylase / adenosine deaminase: pgeF; purine/pyrimidine-nucleoside phosphorylase: HU749_009900.
(3) Guanine => Xanthine. Guanine + H2O <=> Xanthine + Ammonia (R01676, EC 3.5.4.3). Catalysed by guanine deaminase: guaD (HU749_010275).
(4) Xanthine => Urate. Reaction R02103 (HU749_025830, HU749_025835, xdhA, xdhB, HU749_025840), as in step 7 of reaction sequence 2.

Reaction sequence 7 (genes listed for only part of it)
(1) Xanthine => Urate. Reaction R02103 (HU749_025830, HU749_025835, xdhA, xdhB, HU749_025840), as in step 7 of reaction sequence 2.
(2) Urate => 5-Hydroxyisourate. Reaction R02106 or R09514. No gene is listed for this step.
(3) 5-Hydroxyisourate => 5-Hydroxy-2-oxo-4-ureido-2,5-dihydro-1H-imidazole-5-carboxylate. 5-Hydroxyisourate + H2O <=> 5-Hydroxy-2-oxo-4-ureido-2,5-dihydro-1H-imidazole-5-carboxylate (R06601, EC 3.5.2.17). Catalysed by 5-hydroxyisourate hydrolase: uraH (HU749_022050).
(4) 5-Hydroxy-2-oxo-4-ureido-2,5-dihydro-1H-imidazole-5-carboxylate => (S)-Allantoin. 5-Hydroxy-2-oxo-4-ureido-2,5-dihydro-1H-imidazole-5-carboxylate <=> (S)-Allantoin + CO2 (R06604, EC 4.1.1.97). Catalysed by 2-oxo-4-hydroxy-4-carboxy-5-ureidoimidazoline decarboxylase: uraD (HU749_022060).
(5) (S)-Allantoin <=> Allantoate. (S)-Allantoin + H2O <=> Allantoate (R02425, EC 3.5.2.5). Catalysed by allantoinase: puuE (HU749_022055).
(6) Allantoate <=> Urea. Allantoate + H2O <=> (S)-Ureidoglycolate + Urea (R02422, EC 3.5.3.4). Catalysed by allantoicase: alc (HU749_022065).

Further reactions
D-Ribose 5-phosphate => 5-Phospho-alpha-D-ribose 1-diphosphate. ATP + D-Ribose 5-phosphate <=> AMP + 5-Phospho-alpha-D-ribose 1-diphosphate (R01049, EC 2.7.6.1). Catalysed by ribose-phosphate pyrophosphokinase: HU749_025065.
1-(5'-Phosphoribosyl)-5-amino-4-imidazolecarboxamide <=> 5-Amino-4-imidazolecarboxyamide. 1-(5'-Phosphoribosyl)-5-amino-4-imidazolecarboxamide + Diphosphate <=> 5-Amino-4-imidazolecarboxyamide + 5-Phospho-alpha-D-ribose 1-diphosphate (R04378, EC 2.4.2.7). Catalysed by adenine phosphoribosyltransferase: HU749_010365.
AMP => Adenine. AMP + H2O <=> Adenine + D-Ribose 5-phosphate (R00182, EC 3.2.2.4). Catalysed by AMP nucleosidase: amn (HU749_026055); pyrimidine/purine-5'-nucleotide nucleosidase: ppnN (HU749_018400).
Adenine => Hypoxanthine. Adenine + H2O <=> Hypoxanthine + Ammonia (R01244, EC 3.5.4.2). Catalysed by adenine deaminase: HU749_004410.
Hypoxanthine => IMP. IMP + Diphosphate <=> Hypoxanthine + 5-Phospho-alpha-D-ribose 1-diphosphate (R01132, EC 2.4.2.8). Catalysed by hypoxanthine phosphoribosyltransferase: HU749_024960.
dAMP <=> dADP. ATP + dAMP <=> ADP + dADP (R01547, EC 2.7.4.3). Catalysed by adenylate kinase: adk.
dAMP <=> Deoxyadenosine. dAMP + H2O <=> Deoxyadenosine + Orthophosphate (R02088, EC 3.1.3.5). Catalysed by 5'-nucleotidase: HU749_009650; 5'/3'-nucleotidase: surE.
AMP <=> Adenine. AMP + Diphosphate <=> Adenine + 5-Phospho-alpha-D-ribose 1-diphosphate (R00190, EC 2.4.2.7). Catalysed by adenine phosphoribosyltransferase: HU749_010365.
Adenosine <=> Adenine. Adenosine + Orthophosphate <=> Adenine + alpha-D-Ribose 1-phosphate (R01561, EC 2.4.2.1). Catalysed by purine-nucleoside/S-methyl-5'-thioadenosine phosphorylase / adenosine deaminase: pgeF; purine/pyrimidine-nucleoside phosphorylase: HU749_009900.
Xanthine => Xanthosine 5'-phosphate. Xanthosine 5'-phosphate + Diphosphate <=> Xanthine + 5-Phospho-alpha-D-ribose 1-diphosphate (R02142, EC 2.4.2.22, 2.4.2.8). Catalysed by hypoxanthine phosphoribosyltransferase: HU749_024960; xanthine phosphoribosyltransferase: HU749_000010.
Xanthosine 5'-phosphate => Xanthosine. Xanthosine 5'-phosphate + H2O <=> Xanthosine + Orthophosphate (R02719, EC 3.1.3.5). Catalysed by 5'-nucleotidase: HU749_009650; 5'/3'-nucleotidase: surE.
Xanthosine <=> Xanthine. Xanthosine + Orthophosphate <=> Xanthine + alpha-D-Ribose 1-phosphate (R02297, EC 2.4.2.1). Catalysed by purine/pyrimidine-nucleoside phosphorylase: HU749_009900.
(S)-Allantoin <=> (R)(-)-Allantoin (R03925, EC 5.1.99.3). Catalysed by allantoin racemase: HU749_020860.
(S)-Ureidoglycolate <=> Urea + Glyoxylate. (S)-Ureidoglycolate <=> Glyoxylate + Urea (R00776, EC 4.3.2.3). Catalysed by ureidoglycolate lyase: HU749_022070; ureidoglycolate lyase: HU749_013265.
Urea => HCO3- + Ammonia. Urea + 2 H2O <=> HCO3- + 2 Ammonia (R13420, EC 3.5.1.5). Catalysed by urease subunit alpha: ureC (HU749_004040); urease subunit beta: HU749_004045; urease subunit gamma: ureA (HU749_004060).
Carbamoyl phosphate => HCO3- + Ammonia. ATP + Ammonia + HCO3- <=> ADP + Carbamoyl phosphate + H2O (R00150, EC 2.7.2.2). Catalysed by carbamate kinase: arcC (HU749_007545).
P1,P4-Bis(5'-adenosyl)tetraphosphate => ADP. P1,P4-Bis(5'-adenosyl)tetraphosphate + H2O <=> 2 ADP (R00125, EC 3.6.1.41). Catalysed by bis(5'-nucleosyl)-tetraphosphatase (symmetrical): HU749_027205.
ATP => AMP. ATP + H2O <=> AMP + Diphosphate (R00087, EC 3.6.1.9). Catalysed by nucleoside triphosphate diphosphatase: mazG (HU749_022510).
ATP => 3',5'-Cyclic AMP. ATP <=> 3',5'-Cyclic AMP + Diphosphate (R00089, EC 4.6.1.1). Catalysed by adenylate cyclase, class 1: HU749_029020.
3',5'-Cyclic AMP => AMP. 3',5'-Cyclic AMP + H2O <=> AMP (R00191, EC 3.1.4.53). Catalysed by 3',5'-cyclic-AMP phosphodiesterase: cpdA (HU749_003625), HU749_015620.
ATP => dATP. ATP + Formate <=> dATP + CO2 + H2O (R11634, EC 1.1.98.6). Catalysed by ribonucleoside-triphosphate reductase (formate): HU749_016935.
Guanine => GMP. GMP + Diphosphate <=> Guanine + 5-Phospho-alpha-D-ribose 1-diphosphate (R01229, EC 2.4.2.22, 2.4.2.8). Catalysed by hypoxanthine phosphoribosyltransferase: HU749_024960; xanthine phosphoribosyltransferase: HU749_000010.
dGTP => dGMP. dGTP + H2O <=> dGMP + Diphosphate (R01855, EC 3.6.1.-). Catalysed by XTP/dITP diphosphohydrolase: rdgB (HU749_028160).
dGMP <=> Deoxyguanosine. dGMP + H2O <=> Deoxyguanosine + Orthophosphate (R01968, EC 3.1.3.5). Catalysed by 5'-nucleotidase: HU749_009650; 5'/3'-nucleotidase: surE.
dGMP <=> dGDP. ATP + dGMP <=> ADP + dGDP (R02090, EC 2.7.4.8). Catalysed by guanylate kinase: gmk.
N6-Succino-2-amino-2'-deoxyadenylate => dZMP. N6-Succino-2-amino-2'-deoxyadenylate <=> dZMP + Fumarate (R12851, EC 4.3.2.2). Catalysed by adenylosuccinate lyase: purB.
dZMP => dZDP. dZMP + ATP <=> dZDP + ADP (R12852, EC 2.7.4.8). Catalysed by guanylate kinase: gmk.
dZDP => dZTP. dZDP + ATP <=> dZTP + ADP (R12853, EC 2.7.4.6). Catalysed by nucleoside-diphosphate kinase: ndk.
dGTP => Deoxyguanosine. dGTP + H2O <=> Deoxyguanosine + Triphosphate (R01856, EC 3.1.5.1). Catalysed by dGTPase: HU749_009800.
GTP => GMP. GTP + H2O <=> GMP + Diphosphate (R00426, EC 3.6.1.9). Catalysed by nucleoside triphosphate diphosphatase: mazG.
GTP => Guanosine 3'-diphosphate 5'-triphosphate. ATP + GTP <=> AMP + Guanosine 3'-diphosphate 5'-triphosphate (R00429, EC 2.7.6.5). Catalysed by GTP pyrophosphokinase: relA (HU749_022515); GTP diphosphokinase / guanosine-3',5'-bis(diphosphate) 3'-diphosphatase: spoT (HU749_000170).
Guanosine 3'-diphosphate 5'-triphosphate <=> Guanosine 3',5'-bis(diphosphate). Guanosine 3'-diphosphate 5'-triphosphate + H2O <=> Guanosine 3',5'-bis(diphosphate) + Orthophosphate (R03409, EC 3.6.1.11, 3.6.1.40). Catalysed by exopolyphosphatase / guanosine-5'-triphosphate,3'-diphosphate pyrophosphatase: HU749_013605, ppx (HU749_028875).
Guanosine 3',5'-bis(diphosphate) <=> GDP. Guanosine 3',5'-bis(diphosphate) + H2O <=> GDP + Diphosphate (R00336, EC 3.1.7.2). Catalysed by GTP diphosphokinase / guanosine-3',5'-bis(diphosphate) 3'-diphosphatase: spoT.
GTP => 3',5'-Cyclic GMP. GTP <=> 3',5'-Cyclic GMP + Diphosphate (R00434, EC 4.6.1.1). Catalysed by adenylate cyclase, class 1: HU749_029020.
GTP => dGTP. GTP + Formate <=> dGTP + CO2 + H2O (R11633, EC 1.1.98.6). Catalysed by ribonucleoside-triphosphate reductase (formate): HU749_016935.
IDP <=> ITP. ATP + IDP <=> ADP + ITP (R00722, EC 2.7.4.6). Catalysed by nucleoside-diphosphate kinase: ndk.
ITP => IMP. ITP + H2O <=> IMP + Diphosphate (R00720, EC 3.6.1.66). Catalysed by XTP/dITP diphosphohydrolase: rdgB; nucleoside triphosphate diphosphatase: mazG.
ADP-ribose => D-Ribose 5-phosphate. ADP-ribose + H2O <=> AMP + D-Ribose 5-phosphate (R01054, EC 3.6.1.13, 3.6.1.-). Catalysed by ADP-ribose diphosphatase: HU749_003615; ADP compounds hydrolase: nudE (HU749_002435).
alpha-D-Ribose 1-phosphate <=> D-Ribose 5-phosphate (R01057, EC 5.4.2.2). Catalysed by phosphoglucomutase: pgm (HU749_015075); phosphomannomutase / phosphoglucomutase: HU749_000120.
XTP => Xanthosine 5'-phosphate. XTP + H2O <=> Xanthosine 5'-phosphate + Diphosphate (R02720, EC 3.6.1.66). Catalysed by XTP/dITP diphosphohydrolase: rdgB.
dIDP <=> dITP. ATP + dIDP <=> ADP + dITP (R03530, EC 2.7.4.6). Catalysed by nucleoside-diphosphate kinase: ndk.
dITP => 2'-Deoxyinosine 5'-phosphate. dITP + H2O <=> 2'-Deoxyinosine 5'-phosphate + Diphosphate (R03531, EC 3.6.1.66). Catalysed by XTP/dITP diphosphohydrolase: rdgB.
3'-AMP => Adenosine. 3'-AMP + H2O <=> Adenosine + Orthophosphate (R01562, EC 3.1.3.6). Catalysed by 5'/3'-nucleotidase: surE.
Guanosine 3'-phosphate => Guanosine. Guanosine 3'-phosphate + H2O <=> Guanosine + Orthophosphate (R02148, EC 3.1.3.6). Catalysed by 5'/3'-nucleotidase: surE.
Sulfate => Adenylyl sulfate. ATP + Sulfate <=> Diphosphate + Adenylyl sulfate (R00529, EC 2.7.7.4). Catalysed by bifunctional enzyme CysN/CysC: cysN (HU749_024865); sulfate adenylyltransferase subunit 2: cysD (HU749_024870).
Adenylyl sulfate => 3'-Phosphoadenylyl sulfate. ATP + Adenylyl sulfate <=> ADP + 3'-Phosphoadenylyl sulfate (R00509, EC 2.7.1.25). Catalysed by adenylylsulfate kinase: cysC (HU749_003555); bifunctional enzyme CysN/CysC: cysN.

This pathway is Purine metabolism - Pseudomonas ogarae SWRI108.
KEGG pathway pza00230
Class: Metabolism > Nucleotide metabolism

Modules complete in this genome
De novo purine biosynthesis, PRPP + glutamine => IMP (M00048)
Adenine ribonucleotide biosynthesis, IMP => ADP,ATP (M00049)
Guanine ribonucleotide biosynthesis, IMP => GDP,GTP (M00050)
Deoxyribonucleotide biosynthesis, ADP/GDP/CDP/UDP => dATP/dGTP/dCTP/dUTP (M00053)
PRPP biosynthesis, ribose-5P => PRPP (M00005)
Guanine ribonucleotide degradation, GMP => Urate (M00959)
Adenine ribonucleotide degradation, AMP => Urate (M00958)
